Organism: Lysobacter arseniciresistens ZS79. Proteins placed by automatic annotation (unreviewed entries).

Member: purine-nucleoside phosphorylase (EC 2.4.2.1). Genes: N799_05470 (A0A0A0F3V9)
  a purine D-ribonucleoside + phosphate = a purine nucleobase + alpha-D-ribose 1-phosphate [RHEA:19805]

Pathway: purine nucleoside salvage (purine metabolism) in Lysobacter arseniciresistens ZS79.
